Organism: Mus musculus (translated from human by orthology)
Evidence: text mining, prediction, high-throughput screens or automatic expansion of pathway diagrams; not curated as such by hand

Text-mined or predicted regulation:
Transcription factors without a cited paper, each regulates transcription of [this gene product]: Atf2 [ReMap, DoRothEA confidence D]; E2f4, Esr1, Ets1, Fos, Foxa1, Gata2, Gata3, Hnf4a, Mitf, Prdm14, Stat1, Tfap2c [PAZAR, DoRothEA confidence D]; Tp53 [PAZAR, ReMap, DoRothEA confidence B]

Target: Rpl39
Identifier: P62892
Protein name: Large ribosomal subunit protein eL39